# Carotenoid biosynthesis - Nocardia yamanashiensis
KEGG pathway nya00906
Organism: Nocardia yamanashiensis (Prokaryotes > Bacteria > Actinomycetota > Nocardia)
Derived from the reference map by orthology, which does not show that the pathway is active here.
Class: Metabolism > Metabolism of terpenoids and polyketides

[Lycopene biosynthesis, geranylgeranyl-PP => lycopene (module M00097, complete in this genome)]
1. Geranylgeranyl diphosphate => Prephytoene diphosphate. 2 Geranylgeranyl diphosphate <=> Diphosphate + Prephytoene diphosphate (R02065, EC 2.5.1.32). Catalysed by 15-cis-phytoene synthase: LTV02_34405.
2. Prephytoene diphosphate => 15-cis-Phytoene. Prephytoene diphosphate <=> Diphosphate + 15-cis-Phytoene (R04218, EC 2.5.1.32). Catalysed by 15-cis-phytoene synthase: LTV02_34405.
3. 15-cis-Phytoene => 15,9'-dicis-Phytofluene. Reaction R09653. No gene is listed for this step.
4. 15,9'-dicis-Phytofluene => 9,15,9'-tricis-zeta-Carotene. Reaction R09654. No gene is listed for this step.
5. 9,15,9'-tricis-zeta-Carotene => 9,9'-dicis-zeta-Carotene. Reaction R09655. No gene is listed for this step.
6. 9,9'-dicis-zeta-Carotene => 7,9,9'-tricis-Neurosporene. Reaction R09656. No gene is listed for this step.
7. 7,9,9'-tricis-Neurosporene => 7,9,7',9'-tetracis-Lycopene. Reaction R09658. No gene is listed for this step.
8. 7,9,7',9'-tetracis-Lycopene => Lycopene. Reaction R07512. No gene is listed for this step.
9. From the product of step 2: 15-cis-Phytoene => all-trans-Phytofluene. 15-cis-Phytoene + Acceptor <=> all-trans-Phytofluene + Reduced acceptor (R09692, EC 1.3.99.28, 1.3.99.29, 1.3.99.31). Catalysed by phytoene desaturase: crtI (LTV02_34415).
10. all-trans-Phytofluene => all-trans-zeta-Carotene. all-trans-Phytofluene + Acceptor <=> all-trans-zeta-Carotene + Reduced acceptor (R04787, EC 1.3.99.28, 1.3.99.29, 1.3.99.31). Catalysed by phytoene desaturase: crtI.
11. all-trans-zeta-Carotene => all-trans-Neurosporene. all-trans-zeta-Carotene + Reduced acceptor + Oxygen <=> all-trans-Neurosporene + 2 H2O + Acceptor (R04798, EC 1.3.99.26, 1.3.99.28, 1.3.99.31). Catalysed by phytoene desaturase: crtI.
12. all-trans-Neurosporene => Lycopene. all-trans-Neurosporene + Reduced acceptor + Oxygen <=> Lycopene + Acceptor + 2 H2O (R04800, EC 1.3.99.26, 1.3.99.31). Catalysed by phytoene desaturase: crtI.

[Zeaxanthin biosynthesis, lycopene => beta-carotene => zeaxanthin (module M01045, partly present)]
1. Lycopene <=> gamma-Carotene (R05341, EC 5.5.1.19). Catalysed by lycopene beta-cyclase: LTV02_07950, LTV02_27420.
2. gamma-Carotene <=> beta-Carotene (R03824, EC 5.5.1.19). Catalysed by lycopene beta-cyclase: LTV02_07950, LTV02_27420.
3. beta-Carotene => beta-Cryptoxanthin. Reaction R07558. No gene is listed for this step.
4. beta-Cryptoxanthin => Zeaxanthin. Reaction R07559. No gene is listed for this step.

[Further reactions]
* delta-Carotene <=> alpha-Carotene (R06962, EC 5.5.1.19). Catalysed by lycopene beta-cyclase: LTV02_07950, LTV02_27420.
* Prephytoene diphosphate => 15-cis-Phytoene. Prephytoene diphosphate <=> all-trans-Phytoene + Diphosphate (R07270, EC 2.5.1.32). Catalysed by 15-cis-phytoene synthase: LTV02_34405.
* all-trans-Neurosporene <=> beta-Zeacarotene (R04801, EC 5.5.1.19). Catalysed by lycopene beta-cyclase: LTV02_07950, LTV02_27420.
* beta-Zeacarotene <=> 7,8-Dihydro-beta-carotene (R07856, EC 5.5.1.19). Catalysed by lycopene beta-cyclase: LTV02_07950, LTV02_27420.

[Modules complete in this genome]
* Lycopene biosynthesis, geranylgeranyl-PP => lycopene (M00097)
